beta-Alanine metabolism - Phytobacter diazotrophicus
KEGG pathway pdz00410
Organism: Phytobacter diazotrophicus (Prokaryotes > Bacteria > Enterobacteria > Phytobacter)
Derived from the reference map by orthology, which does not show that the pathway is active here.
Class: Metabolism > Metabolism of other amino acids

[Pyrimidine degradation, uracil => beta-alanine, thymine => 3-aminoisobutanoate (module M00046, complete in this genome)]
Step 1: Uracil <=> 5,6-Dihydrouracil. 5,6-Dihydrouracil + NAD+ <=> Uracil + NADH + H+ (R00977, EC 1.3.1.1). Catalysed by dihydropyrimidine dehydrogenase (NAD+) subunit PreT: HHA33_21075; dihydropyrimidine dehydrogenase (NAD+) subunit PreA: preA (HHA33_21080).
Step 2: 5,6-Dihydrouracil <=> 3-Ureidopropionate. 5,6-Dihydrouracil + H2O <=> 3-Ureidopropionate (R02269, EC 3.5.2.2). Catalysed by dihydropyrimidinase: hydA (HHA33_21085).
Step 3: 3-Ureidopropionate <=> beta-Alanine. 3-Ureidopropionate + H2O <=> beta-Alanine + CO2 + Ammonia (R00905, EC 3.5.1.6). Catalysed by beta-ureidopropionase / N-carbamoyl-L-amino-acid hydrolase: HHA33_15295, HHA33_18965, HHA33_21090.
Step 4: New starting compound: Thymine => (R)-5,6-Dihydrothymine. (R)-5,6-Dihydrothymine + NAD+ <=> Thymine + NADH + H+ (R11026, EC 1.3.1.1). Catalysed by dihydropyrimidine dehydrogenase (NAD+) subunit PreT: HHA33_21075; dihydropyrimidine dehydrogenase (NAD+) subunit PreA: preA.
Step 5: (R)-5,6-Dihydrothymine => (R)-3-Ureidoisobutyrate. (R)-5,6-Dihydrothymine + H2O <=> (R)-3-Ureidoisobutyrate (R03055, EC 3.5.2.2). Catalysed by dihydropyrimidinase: hydA.
Step 6: (R)-3-Ureidoisobutyrate => (R)-3-Amino-2-methylpropanoate. (R)-3-Ureidoisobutyrate + H2O <=> (R)-3-Amino-2-methylpropanoate + CO2 + Ammonia (R04666, EC 3.5.1.6). Catalysed by beta-ureidopropionase / N-carbamoyl-L-amino-acid hydrolase: HHA33_15295, HHA33_18965, HHA33_21090.

[Further reactions]
- Propenoyl-CoA <=> 3-Hydroxypropionyl-CoA. 3-Hydroxypropionyl-CoA <=> Propenoyl-CoA + H2O (R03045, EC 4.2.1.17). Catalysed by 3-hydroxyacyl-CoA dehydrogenase / enoyl-CoA hydratase / 3-hydroxybutyryl-CoA epimerase: fadJ (HHA33_09750); 3-hydroxyacyl-CoA dehydrogenase / enoyl-CoA hydratase / 3-hydroxybutyryl-CoA epimerase / enoyl-CoA isomerase: fadB (HHA33_00955).
- beta-Alanine <=> 3-Oxopropanoate. beta-Alanine + 2-Oxoglutarate <=> 3-Oxopropanoate + L-Glutamate (R00908, EC 2.6.1.19, 2.6.1.55). Catalysed by 4-aminobutyrate aminotransferase: HHA33_03925; taurine---2-oxoglutarate transaminase: HHA33_20870.
- beta-Alanine => Pantothenate. ATP + (R)-Pantoate + beta-Alanine <=> AMP + Diphosphate + Pantothenate (R02473, EC 6.3.2.1). Catalysed by pantoate--beta-alanine ligase: panC (HHA33_23600).
- L-Aspartate => beta-Alanine. L-Aspartate <=> beta-Alanine + CO2 (R00489, EC 4.1.1.11). Catalysed by aspartate 1-decarboxylase: panD (HHA33_23605).
- 3-Aminopropanal => beta-Alanine. 3-Aminopropanal + NAD+ + H2O <=> beta-Alanine + NADH + H+ (R00904, EC 1.2.1.3). Catalysed by aldehyde dehydrogenase (NAD+): HHA33_15805.
- 4-Aminobutyraldehyde => 4-Aminobutanoate. 4-Aminobutyraldehyde + NAD+ + H2O <=> 4-Aminobutanoate + NADH + H+ (R02549, EC 1.2.1.19, 1.2.1.3). Catalysed by aldehyde dehydrogenase (NAD+): HHA33_15805; aminobutyraldehyde dehydrogenase: patD (HHA33_14895).

[Modules complete in this genome]
- Pyrimidine degradation, uracil => beta-alanine, thymine => 3-aminoisobutanoate (M00046)
